MapMan bin: Cell wall organisation > hemicellulose > xylan > biosynthesis > xylosyltransferase activities > xylosyltransferase (IRX9)
Species: Beta vulgaris subsp. vulgaris
Database: MapMan bin assignment (MapMan store resource 534)
Identifier: 21.2.2.1.3.1
Parent bin: Cell wall organisation > hemicellulose > xylan > biosynthesis > xylosyltransferase activities

Genes assigned to this bin (3):
- bv2_032050_jons
- bv5_124840_icpz
- bv_012600_tjrk
